Ornithine biosynthesis

Organism: Triticum spelta subsp. spelta
Source: Plant Reactome R-TSP-1119539; GO: L-ornithine biosynthetic process (GO:0006592)

Inferred computationally, by protein orthology, from the curated rice pathway; names of forms and residue numbers follow that pathway's proteins.

Part of: Amino acid biosynthesis

Steps in order:

Step 1. L-Glu converts to NAcGlu
Inputs: L-Glu + Ac-CoA
Outputs: NAcGlu + CoA-SH
Compartment: plastid stroma
Catalyst: Homologues of Aminoacid-N-acetyltransferase, L-glutamate N-acetyltransferase activity, acting on acetyl-CoA as donor (EC 2.3.1.1)
Where:
  L-Glu = L-glutamate(1-)
  Ac-CoA = acetyl-CoA(4-)
  NAcGlu = N-acetyl-L-glutamic acid
  CoA-SH = coenzyme A(4-)
  Homologues of Aminoacid-N-acetyltransferase = any of TraesTSP7D01G267900, TraesTSP7A01G262300, TraesTSP7B01G156300
Leads to: step 2

Step 2. Conversion of NAcGlu to N-acetylglutamyl phosphate
Inputs: NAcGlu + ATP
Outputs: N-acetylglutamyl-phosphate + ADP
Compartment: plastid stroma
Catalyst: Homologues of acetylglutamate kinase, acetylglutamate kinase activity (EC 2.7.2.8)
Where:
  N-acetylglutamyl-phosphate = N-acetyl-L-gamma-glutamyl phosphate
  Homologues of acetylglutamate kinase = any of TraesTSP6B01G299700, TraesTSP6D01G247000, TraesTSP6A01G230900
Leads to: step 3

Step 3. Conversion of N-acetylglutamyl phosphate to N-acetyl-L-glutamate-5-semialdehyde
Inputs: N-acetylglutamyl-phosphate + NADPH
Outputs: N-acetyl-L-glutamate 5-semialdehyde + NADP+ + Pi
Compartment: plastid stroma
Catalyst: Homologues of N-acetyl-gamma-glutamyl-phosphate reductase, N-acetyl-gamma-glutamyl-phosphate reductase (NADP+) activity (EC 1.2.1.38)
Where:
  N-acetyl-L-glutamate 5-semialdehyde = 2-acetamido-5-oxopentanoic acid
  Homologues of N-acetyl-gamma-glutamyl-phosphate reductase = any of TraesTSP4B01G085300, TraesTSP4D01G083500, TraesTSP4A01G244000
Leads to: step 4

Step 4. Conversion of L-Glu to N-acetyl-L-ornithine
Inputs: L-Glu + N-acetyl-L-glutamate 5-semialdehyde
Outputs: N-acetyl-L-ornithine + 2OG
Compartment: plastid stroma
Catalyst: Homologues of acetylornithine transaminase, aspartate-semialdehyde dehydrogenase (NADP+) activity (EC 1.2.1.11)
Where:
  N-acetyl-L-ornithine = N(2)-acetyl-L-ornithine
  2OG = 2-oxoglutarate(2-)
  Homologues of acetylornithine transaminase = any of TraesTSP1B01G098700, TraesTSP1A01G086900, TraesTSP1D01G088200
Leads to: step 5
Leads on, in another pathway, to: Synthesis of L-Ornithine catalyzed by acetyltransferase (in Arginine biosynthesis)

Step 5. Synthesis of L-Ornithine catalyzed by deacetylase
Inputs: N-acetyl-L-ornithine + H2O
Outputs: L-Orn + CH3COO-
Compartment: plastid stroma
Catalyst: Homologues of Acetylornithine deacetylase, acetylornithine deacetylase activity (EC 3.5.1.16)
Where:
  L-Orn = L-ornithinium(1+)
  CH3COO- = acetic acid
  Homologues of Acetylornithine deacetylase = any of TraesTSP6A01G244500, TraesTSP6B01G312800, TraesTSP6D01G259400
Leads on, in another pathway, to: ornithine carbamoyltransferase (in Proline biosynthesis V (from arginine)); Conversion of L-Ornithine to L-citrulline (in Arginine biosynthesis); ornithine carbamoyltransferase (L-ornithine to L-citrulline) (in Citrulline biosynthesis)

Genes (15): TraesTSP1A01G086900, TraesTSP1B01G098700, TraesTSP1D01G088200, TraesTSP4A01G244000, TraesTSP4B01G085300, TraesTSP4D01G083500, TraesTSP6A01G230900, TraesTSP6A01G244500, TraesTSP6B01G299700, TraesTSP6B01G312800, TraesTSP6D01G247000, TraesTSP6D01G259400, TraesTSP7A01G262300, TraesTSP7B01G156300, TraesTSP7D01G267900